Organism: Hapsidospora chrysogenum ATCC 11550. Proteins placed by automatic annotation (unreviewed entries).

Sub-pathway: thiamine diphosphate from thiamine
Step 1 of 1: thiamine diphosphokinase (EC 2.7.6.2). Genes: ACRE_061100 (A0A086T1D7)
  thiamine + ATP = thiamine diphosphate + AMP + H(+) [RHEA:11576]

Sub-pathway: thiamine phosphate from 4-amino-2-methyl-5-diphosphomethylpyrimidine and 4-methyl-5-(2-phosphoethyl)-thiazole
Step 1 of 1: thiamine phosphate synthase (EC 2.5.1.3); hydroxyethylthiazole kinase (EC 2.7.1.50). Genes: ACRE_001890 (A0A086TIB4)
  2-[(2R,5Z)-2-carboxy-4-methylthiazol-5(2H)-ylidene]ethyl phosphate + 4-amino-2-methyl-5-(diphosphooxymethyl)pyrimidine + 2 H(+) = thiamine phosphate + CO2 + diphosphate [RHEA:47844]
  4-methyl-5-(2-phosphooxyethyl)-thiazole + 4-amino-2-methyl-5-(diphosphooxymethyl)pyrimidine + H(+) = thiamine phosphate + diphosphate [RHEA:22328]
  2-(2-carboxy-4-methylthiazol-5-yl)ethyl phosphate + 4-amino-2-methyl-5-(diphosphooxymethyl)pyrimidine + 2 H(+) = thiamine phosphate + CO2 + diphosphate [RHEA:47848]
  5-(2-hydroxyethyl)-4-methylthiazole + ATP = 4-methyl-5-(2-phosphooxyethyl)-thiazole + ADP + H(+) [RHEA:24212]

Not placed at a step:
Member. Genes: ACRE_044260 (A0A086T616)
  N(6)-(pyridoxal phosphate)-L-lysyl-[4-amino-5-hydroxymethyl-2-methylpyrimidine phosphate synthase] + L-histidyl-[4-amino-5-hydroxymethyl-2-methylpyrimidine phosphate synthase] + 2 Fe(3+) + 4 H2O = L-lysyl-[4-amino-5-hydroxymethyl-2-methylpyrimidine phosphate synthase] + (2S)-2-amino-5-hydroxy-4-oxopentanoyl-[4-amino-5-hydroxymethyl-2-methylpyrimidine phosphate synthase] + 4-amino-2-methyl-5-(phosphooxymethyl)pyrimidine + 3-oxopropanoate + 2 Fe(2+) + 2 H(+) [RHEA:65756]

Pathway: thiamine diphosphate biosynthesis (cofactor biosynthesis) in Hapsidospora chrysogenum ATCC 11550.
